Hydrogen sulfide biosynthesis in Agitococcus lubricus

Class: Sulfur metabolism. Proteins placed by automatic annotation (unreviewed entries).

Sub-pathway: sulfite from sulfate
Step 1 of 3: sulfate adenylyltransferase (EC 2.7.7.4). Genes: sat (C8N29_105225, A0A2T5J0T3)
  sulfate + ATP + H(+) = adenosine 5'-phosphosulfate + diphosphate [RHEA:18133]
Step 2 of 3: adenylyl-sulfate kinase (EC 2.7.1.25). Genes: cysC (C8N29_103157, A0A2T5J1T7)
  adenosine 5'-phosphosulfate + ATP = 3'-phosphoadenylyl sulfate + ADP + H(+) [RHEA:24152]
